MapMan bin: Protein biosynthesis > translation initiation > mRNA loading > mRNA unwinding factor (eIF4A)
Species: Calamus simplicifolius
Database: MapMan bin assignment (PLAZA 5.0)
Identifier: 17.4.2.1
Parent bin: Protein biosynthesis > translation initiation > mRNA loading

Genes assigned to this bin (3):
- CALSI_Maker00038937
- CALSI_Maker00013075
- CALSI_Maker00006157
